Pathway: Vancomycin resistance - Sinorhizobium medicae
KEGG pathway smd01502
Organism: Sinorhizobium medicae (Prokaryotes > Bacteria > Alphaproteobacteria > Sinorhizobium)
Derived from the reference map by orthology, which does not show that the pathway is active here.
Class: Human Diseases > Drug resistance: antimicrobial

Vancomycin (VCM) is a glycopeptide antibiotic agent that inhibits the synthesis of peptidolgycan in the production of bacterial cell walls. It is active in most Gram-positive bacteria and acts by binding to the D-Ala-D-Ala C-terminus of pentapeptide, thus blocking the addition of subunits to the peptidoglycan backbone. The resistance to VCM was first described among enterococci in the late 1980s in Europe. Subsequently, vancomycin-resistant enteococci (VRE) have been observed in many countries. The genes encoding resistance are carried on plasmids that can tranfer themselves from cell to cell and on tranponsons that can jump from plamids to the chromosome. Up to now, at least six resistance operon types are characterized, namely VanA, VanB, VanC, VanD, VanE and VanG. The VanA and VanB operons are detected on plasmids or in the chromosome, whereas the rest are found in the chromosome. In addition, Streptomyces, which is non-pathogenic, non-glycopeptide-producing actinomycete, also shows high-level resistance to VCM. In Streptomyces, novel genes (vanK and vanJ) are characterized with no counterparts found in the resistance clusters of pathogenic bacteria. The expression of vancomycin resistance pathway is induced by the VanS-VanR two component system, and D-Ala-D-Lac or D-Ala-D-Ser dipsipeptides are formed in place of D-Ala-D-Ala dipeptide. Thus, VCM cannot bind to pentadepsipeptide[D-Lac] or pentadepsipeptide[D-Ser]. The D-Ala-D-Lac variation shows high levels of resistance to VCM, especially in VanA type, wheras the D-Ala-D-Ser variation shows low levels of resistance. The modified pepidoglycan can interact with cross-linking enzymes (PBPs), thus cell wall is successfully formed.

## Genes
- Smed_2077: D-alanine--D-alanine ligase [K01921; EC 6.3.2.4]
- Smed_0730: alanine racemase [K01775; EC 5.1.1.1]
- Smed_2086: UDP-N-acetylmuramoylalanyl-D-glutamyl-2,6-diaminopimelate--D-alanyl-D-alanyl ligase [K01929; EC 6.3.2.10]
- Smed_2085: phospho-N-acetylmuramoyl-pentapeptide-transferase [K01000; EC 2.7.8.13]
- Smed_2082: UDP-N-acetylglucosamine--N-acetylmuramyl-(pentapeptide) pyrophosphoryl-undecaprenol N-acetylglucosamine transferase [K02563; EC 2.4.1.227]
